RNA processing > RNA modification > histidine-tRNA maturation
Chenopodium quinoa, MapMan bin assignment (PLAZA 5.0)

Identifier: 16.5.10
Parent bin: RNA processing > RNA modification
Child terms with annotated genes: RNA processing > RNA modification > histidine-tRNA maturation > histidine-tRNA guanylyltransferase (ICA) (4)

RNA processing > RNA modification > histidine-tRNA maturation > histidine-tRNA guanylyltransferase (ICA) (4):
- AUR62010269
- AUR62014746
- LOC110682550 (tRNA(His) guanylyltransferase 1-like)
- LOC110706826 (tRNA(His) guanylyltransferase 1-like)
